A KEGG organism pathway
Organism: Fontisubflavum oceani (Prokaryotes > Bacteria > Alphaproteobacteria > Fontisubflavum)
Derived from the reference map by orthology, which does not show that the pathway is active here.

## Genes
* QTA57_05545: RNA pyrophosphohydrolase [K08311; EC 3.6.1.-]
* QTA57_04395: DEAD/DEAH box helicase [K11927; EC 5.6.2.7]
* recQ (QTA57_05930): DNA helicase RecQ [K03654; EC 5.6.2.4]
* rho (QTA57_04870): transcription termination factor Rho [K03628]
* QTA57_00095: ribonuclease J [K12574; EC 3.1.-.-]
* dnaK (QTA57_04945): molecular chaperone DnaK [K04043]
* groL (QTA57_09145): chaperonin GroEL [K04077; EC 5.6.1.7]
* hfq (QTA57_13755): RNA chaperone Hfq [K03666]
* ppk2 (QTA57_12700): polyphosphate kinase 2 [K22468; EC 2.7.4.34]
* ppk2 (QTA57_13405): polyphosphate kinase 2 [K22468; EC 2.7.4.34]

This pathway is RNA degradation - Fontisubflavum oceani.
KEGG pathway rhoc03018
Class: Genetic Information Processing > Folding, sorting and degradation
